DNA replication in Cyphomyrmex costatus

Class: Genetic information processing. Proteins placed by automatic annotation (unreviewed entries).

Member: ribonucleoside-diphosphate reductase (EC 1.17.4.1). Genes: ALC62_03320 (A0A151ILI1), ALC62_01443 (A0A195D408)
  a 2'-deoxyribonucleoside 5'-diphosphate + [thioredoxin]-disulfide + H2O = a ribonucleoside 5'-diphosphate + [thioredoxin]-dithiol [RHEA:23252]
